Starch and sucrose metabolism - Ectopseudomonas khazarica
KEGG pathway pkh00500
Organism: Ectopseudomonas khazarica (Prokaryotes > Bacteria > other Gammaproteobacteria > Ectopseudomonas)
Genes are placed on KEGG's reference pathway by orthology. The organism may not use every step.
Only part of this genome's gene assignments is listed here.
Class: Metabolism > Carbohydrate metabolism

[Reactions]
D-Glucose 1-phosphate => UDP-glucose. UTP + D-Glucose 1-phosphate <=> Diphosphate + UDP-glucose (R00289, EC 2.7.7.9). Catalysed by UTP--glucose-1-phosphate uridylyltransferase: galU (JLK41_13310), galU (JLK41_13335).
D-Glucose 1-phosphate <=> D-Glucose 6-phosphate (R08639, EC 5.4.2.2). Catalysed by phosphomannomutase / phosphoglucomutase: algC (JLK41_24070).
D-Glucose 1-phosphate => CDP-glucose. CTP + D-Glucose 1-phosphate <=> Diphosphate + CDP-glucose (R00956, EC 2.7.7.33). Catalysed by glucose-1-phosphate cytidylyltransferase: rfbF (JLK41_16290).
D-Glucose => D-Glucose 6-phosphate. ATP + D-Glucose <=> ADP + D-Glucose 6-phosphate (R00299, EC 2.7.1.2). Catalysed by glucokinase: JLK41_12970, JLK41_17545.
D-Glucose 6-phosphate <=> D-Fructose 6-phosphate (R00771, EC 5.3.1.9). Catalysed by glucose-6-phosphate isomerase: pgi (JLK41_19935), pgi (JLK41_24575).
Cellobiose => D-Glucose. Cellobiose + H2O <=> 2 D-Glucose (R00306, EC 3.2.1.21). Catalysed by beta-glucosidase: bglX (JLK41_14475).
Cellodextrin => Cellobiose + D-Glucose. Cellodextrin + (n-2) H2O <=> (n-2) D-Glucose + Cellobiose (R02887, EC 3.2.1.21). Catalysed by beta-glucosidase: bglX.
Starch <=> Dextrin + Maltose (R02112, EC 3.2.1.1). Catalysed by alpha-amylase: JLK41_13110.
Maltose => D-Glucose. Maltose + H2O <=> 2 D-Glucose (R00028, EC 3.2.1.20). Catalysed by alpha-glucosidase: JLK41_13135.
Maltodextrin => Maltose. Maltodextrin + H2O <=> Maltose (R11262, EC 3.2.1.1). Catalysed by alpha-amylase: JLK41_13110.
Sucrose => D-Glucose + D-Fructose. Sucrose + H2O <=> D-Fructose + D-Glucose (R00801, EC 3.2.1.20). Catalysed by alpha-glucosidase: JLK41_13135.
D-Fructose => D-Fructose 6-phosphate. ATP + D-Fructose <=> ADP + D-Fructose 6-phosphate (R00760, EC 2.7.1.4). Catalysed by fructokinase: JLK41_24570.
Sucrose <=> D-Fructose + D-Glucose 1-phosphate. Sucrose + Orthophosphate <=> D-Fructose + D-Glucose 1-phosphate (R00803, EC 2.4.1.7). Catalysed by sucrose phosphorylase: gtfA (JLK41_18780).
beta-D-Glucoside => D-Glucose. beta-D-Glucoside + H2O <=> D-Glucose + ROH (R03527, EC 3.2.1.21). Catalysed by beta-glucosidase: bglX.
